CTP biosynthesis via de novo pathway in Hirondellea gigas

Class: Pyrimidine metabolism. Proteins placed by automatic annotation (unreviewed entries).

Sub-pathway: CTP from UDP
Step 2 of 2: CTP synthase (glutamine hydrolyzing) (EC 6.3.4.2). Genes: A0A6A7FZY6, A0A6A7G3P2, A0A6A7G7P6
  UTP + L-glutamine + ATP + H2O = CTP + L-glutamate + ADP + phosphate + 2 H(+) [RHEA:26426]

Not placed at a step:
Other members. Genes: A0A2R5L229
